Glutamate biosynthesis IV

Organism: Rosa chinensis
Source: Plant Reactome R-RCH-1119535; GO: L-glutamate biosynthetic process (GO:0097054)

Inferred computationally, by protein orthology, from the curated rice pathway; names of forms and residue numbers follow that pathway's proteins.

Parent pathway: Amino acid biosynthesis

Steps:

(1) glutamate synthesis (NADH dependent) plastidic
NADH + H+ + L-Gln + 2OG → NAD+ + 2 L-Glu
Location: plastid stroma
Catalysed by: LOC112183464, glutamate synthase (NADH) activity (EC 1.4.1.14)
Where:
  L-Gln = L-glutamine zwitterion
  2OG = 2-oxoglutarate(2-)
  L-Glu = L-glutamate(1-)
Follows, from another pathway: Formation of L-Gln from L-Glu in cytosol (in Glutamine biosynthesis I)

Genes (1): LOC112183464